Glycine biosynthesis in Candidatus Pantoea edessiphila

Class: Amino-acid biosynthesis. Proteins placed by automatic annotation (unreviewed entries).

Sub-pathway: glycine from L-serine
Step 1 of 1: glycine hydroxymethyltransferase (EC 2.1.2.1). Genes: glyA (CRV10_00200, A0A2P5SWI1)
  (6R)-5,10-methylene-5,6,7,8-tetrahydrofolate + glycine + H2O = (6S)-5,6,7,8-tetrahydrofolate + L-serine [RHEA:15481]
